EMBL GEMs Euryhalocaulis caribicus JL2009: Transport, extracellular
Organism: Euryhalocaulis caribicus JL2009
33 reactions and 20 genes.
The model file names no subsystems; reactions are grouped by the subsystem or pathway that their identifiers have in BiGG, VMH, KEGG or MetaCyc, so a group may be only a fragment of its pathway.

1. 4 aminobutyrate reversible transport in via proton symport (ABUTt2r)
   4-Aminobutanoate [extracellular space] + H+ [extracellular space] <-> 4-Aminobutanoate [cytosol] + H+ [cytosol]

2. Acetaldehyde reversible transport (ACALDt)
   Acetaldehyde [extracellular space] <-> Acetaldehyde [cytosol]
   Genes: none (spontaneous)

3. 2 oxoglutarate reversible transport via symport (AKGt2r)
   2-Oxoglutarate [extracellular space] + H+ [extracellular space] <-> 2-Oxoglutarate [cytosol] + H+ [cytosol]
   Genes: WP_022697450.1

4. L alanine reversible transport via proton symport (ALAt2r)
   L-Alanine [extracellular space] + H+ [extracellular space] <-> L-Alanine [cytosol] + H+ [cytosol]
   Genes: WP_022696688.1

5. Alanine-Sodium symporter (ALAt4)
   L-Alanine [extracellular space] + Sodium [extracellular space] -> L-Alanine [cytosol] + Sodium [cytosol]
   Genes: WP_022696688.1

6. L arganine reversible transport via proton symport (ARGt2r)
   L-Arginine [extracellular space] + H+ [extracellular space] -> L-Arginine [cytosol] + H+ [cytosol]
   Genes: WP_051122759.1

7. ARGtiDF (ARGt5r)
   L-Arginine [extracellular space] <-> L-Arginine [cytosol]
   Genes: WP_022696335.1

8. Benzoate transport (diffusion) (BZt)
   Benzoate [extracellular space] <-> Benzoate [cytosol]
   Genes: none (spontaneous)

9. Choline transport via proton symport (CHLt2)
   Choline [extracellular space] + H+ [extracellular space] <-> Choline [cytosol] + H+ [cytosol]
   Genes: WP_022698769.1

10. CO2 transporter via diffusion (CO2t)
   CO2 [extracellular space] <-> CO2 [cytosol]
   Genes: none (spontaneous)

11. Deoxycytidine transport in via proton symport (DCYTt2)
   Deoxycytidine [extracellular space] + H+ [extracellular space] -> Deoxycytidine [cytosol] + H+ [cytosol]
   Genes: WP_022697969.1

12. Ethanolamine transport via diffusion  extracellular (ETHAt)
   Ethanolamine [extracellular space] <-> Ethanolamine [cytosol]

13. Glycolate transport via proton symport, reversible (GLYCLTt2r)
   Glycolate [extracellular space] + H+ [extracellular space] <-> Glycolate [cytosol] + H+ [cytosol]

14. Glycine reversible transport via proton symport (GLYt2r)
   Glycine [extracellular space] + H+ [extracellular space] <-> Glycine [cytosol] + H+ [cytosol]
   Genes: WP_022696688.1

15. H2O transport via diffusion (H2Ot)
   H2O [extracellular space] <-> H2O [cytosol]
   Genes: none (spontaneous)

16. H2St
   Hydrogen sulfide [extracellular space] <-> Hydrogen sulfide [cytosol]
   Genes: none (spontaneous)

17. Potassium reversible transport  via proton symport (Kt2r)
   H+ [extracellular space] + Potassium [extracellular space] -> H+ [cytosol] + Potassium [cytosol]
   Genes: WP_033311407.1

18. LYStiDF (LYSt5r)
   L-Lysine [extracellular space] <-> L-Lysine [cytosol]
   Genes: WP_022696335.1

19. D mannose transport in via proton symport (MANt2)
   H+ [extracellular space] + D-Mannose [extracellular space] -> H+ [cytosol] + D-Mannose [cytosol]

20. Sodium proton antiporter  HNA is 11 (NAt3_1)
   Sodium [cytosol] + H+ [extracellular space] -> H+ [cytosol] + Sodium [extracellular space]
   Genes: WP_022697129.1 or WP_022697532.1 or WP_022697535.1 or WP_022697537.1 or WP_081639505.1

21. Ammonia reversible transport (NH4t)
   Ammonium [extracellular space] <-> Ammonium [cytosol]
   Genes: WP_022699132.1 (can also be spontaneous)

22. O2 transport  diffusion (O2t)
   O2 [extracellular space] <-> O2 [cytosol]
   Genes: none (spontaneous)

23. Phosphate reversible transport via symport (PIt2r)
   H+ [extracellular space] + Phosphate [extracellular space] <-> H+ [cytosol] + Phosphate [cytosol]
   Genes: WP_022696349.1 or WP_022696680.1

24. L proline reversible transport via proton symport (PROt2r)
   H+ [extracellular space] + L-Proline [extracellular space] <-> H+ [cytosol] + L-Proline [cytosol]
   Genes: WP_022697209.1

25. Na+/Proline-L symporter (PROt4)
   Sodium [extracellular space] + L-Proline [extracellular space] -> Sodium [cytosol] + L-Proline [cytosol]
   Genes: WP_022697209.1 or WP_022698771.1

26. Pyridoxine transport via diffusion (PYDXNtr)
   Pyridoxine [extracellular space] <-> Pyridoxine [cytosol]

27. SO4t4 2 (SO4t4_2)
   2 Sodium [extracellular space] + Sulfate [extracellular space] -> 2 Sodium [cytosol] + Sulfate [cytosol]
   Genes: WP_022698067.1

28. Spermidine transport out via proton antiport (SPMDt3)
   Spermidine [cytosol] + H+ [extracellular space] -> H+ [cytosol] + Spermidine [extracellular space]
   Genes: WP_022696376.1

29. Succinate transport via proton symport (SUCCt2r)
   H+ [extracellular space] + Succinate [extracellular space] <-> H+ [cytosol] + Succinate [cytosol]
   Genes: WP_022698642.1

30. Uracil transport via facilated diffusion (URAt)
   Uracil [extracellular space] <-> Uracil [cytosol]

31. Uridine transport in via proton symport (URIt2)
   H+ [extracellular space] + Uridine [extracellular space] -> H+ [cytosol] + Uridine [cytosol]
   Genes: WP_022697969.1

32. Ornithine transport via diffusion (ORNt)
   Ornithine [extracellular space] <-> Ornithine [cytosol]
   Genes: WP_022696335.1

33. Putrescine/ornithine antiporter (PTRCORNt7)
   Ornithine [cytosol] + Putrescine [extracellular space] <-> Putrescine [cytosol] + Ornithine [extracellular space]

Genes: WP_022697450.1, WP_022696688.1, WP_051122759.1, WP_022696335.1, WP_022698769.1, WP_022697969.1, WP_033311407.1, WP_022697129.1, WP_022697532.1, WP_022697535.1, WP_022697537.1, WP_081639505.1, WP_022699132.1, WP_022696349.1, WP_022696680.1, WP_022697209.1, WP_022698771.1, WP_022698067.1, WP_022696376.1, WP_022698642.1